Folate metabolism in Dialister invisus DSM 15470
Subsystem of AGORA2 Dialister invisus DSM 15470, a genome-scale metabolic model of Dialister invisus DSM 15470, version 2.01. It holds 30 reactions and 21 genes.

- 4-amino-4-deoxychorismate → 4-Aminobenzoate + H+ + Pyruvate in the cytosol. 4-aminobenzoate synthase (EC 4.1.3.38), encoded by 592028.3.272.peg.
- 2-Amino-4-hydroxy-6-hydroxymethyl-7,8-dihydropteridine + 4-Aminobenzoate → Dihydropteroate + H2O in the cytosol. dihydropteroate synthase (EC 2.5.1.15), encoded by g.2571.peg.1156.
- ATP + Dihydropteroate + L-glutamate → ADP + 7,8-Dihydrofolate + H+ + phosphate in the cytosol. dihydrofolate synthase (EC 6.3.2.12), encoded by 592028.3.693_11_19.peg.
- 7,8-Dihydrofolate + NADP+ ⇌ Folate + NADPH in the cytosol. dihydrofolate reductase (EC 1.5.1.3), encoded by g.2571.peg.749.
- 7,8-Dihydrofolate + H+ + NADPH ⇌ NADP+ + 5,6,7,8-Tetrahydrofolate in the cytosol. Dihydrofolate Reductase (EC 1.5.1.3), encoded by 592028.3.1430_12.peg.
- ATP + 4 L-glutamate + 5,6,7,8-Tetrahydrofolate → pentaglutamyl folate (THF) + ADP + 3 H2O + H+ + phosphate in the cytosol. Folylpolyglutamate Synthetase (EC 6.3.2.17), encoded by 592028.3.peg.693.
- ATP + L-glutamate + 5,6,7,8-Tetrahydrofolate → ADP + H+ + phosphate + Tetrahydrofolyl-[Glu](2) in the cytosol. TetrahydrofolateL-glutamate gamma-ligase (ADP-forming) (EC 6.3.2.17), encoded by 592028.3.693_11_19.peg.
- ATP + Formate + 5,6,7,8-Tetrahydrofolate → 10-Formyltetrahydrofolate + ADP + phosphate in the cytosol. Formate-Tetrahydrofolate Ligase (EC 6.3.2.17), encoded by g.2571.peg.1056.
- 10-Formyltetrahydrofolate + ATP + 4 L-glutamate → 10-formyltetrahydrofolate-[Glu](5) + ADP + 3 H2O + H+ + phosphate in the cytosol. Folylpolyglutamate Synthetase (10Fthf) (EC 6.3.2.17), encoded by g.2571.peg.1374 and g.2571.peg.1374.
- H2O + 5,10-Methenyltetrahydrofolate ⇌ 10-Formyltetrahydrofolate + H+ in the cytosol. Methenyltetrahydrofolate Cyclohydrolase (EC 3.5.4.9), encoded by g.2571.peg.1056 or (g.2571.peg.1904 and g.2571.peg.1904).
- 5-Formiminotetrahydrofolate + L-glutamate ⇌ N-Formimidoyl-L-glutamate + H+ + 5,6,7,8-Tetrahydrofolate in the cytosol. Glutamate formiminotransferase (EC 2.1.2.5) @ Glutamate formyltransferase, encoded by g.2571.peg.1142.
- Glycine + NAD+ + 5,6,7,8-Tetrahydrofolate → CO2 + 5,10-Methylenetetrahydrofolate + NADH + Ammonium in the cytosol. Glycine Cleavage System (EC 2.1.2.10), encoded by g.2571.peg.1411.
- 5-Methyltetrahydrofolate + NADP+ ⇌ 2 H+ + 5,10-Methylenetetrahydrofolate + NADPH in the cytosol. methylenetetrahydrofolate reductase NADPH2 (EC 1.5.1.20), no gene assigned.
- 5,10-Methylenetetrahydrofolate + NADP+ ⇌ 5,10-Methenyltetrahydrofolate + NADPH in the cytosol. Methylenetetrahydrofolate Dehydrogenase (NADP) (EC 1.5.1.5), encoded by g.2571.peg.1904 and g.2571.peg.1904.
- 5-formyltetrahydrofolate(2-) + H+ ⇌ H2O + 5,10-Methenyltetrahydrofolate in the cytosol. aminomethyltransferase, encoded by g.2571.peg.1411.
- 5-Formiminotetrahydrofolate + 2 H+ ⇌ 5,10-Methenyltetrahydrofolate + Ammonium in the cytosol. Formiminotetrahydrofolate Cyclodeaminase (Ec 4.3.1.4) (EC 3.2.1.18), encoded by g.2571.peg.123.
- 4-Aminobenzoate + 6-hydroxymethyl-dihydropterin pyrophosphate → Dihydropteroate + Diphosphate in the cytosol. dihydropteroate synthase (EC 2.5.1.15), encoded by 592028.3.peg.491.
- 2-Amino-4-hydroxy-6-hydroxymethyl-7,8-dihydropteridine diphosphate + 4-Aminobenzoate → Dihydropteroate + Diphosphate in the cytosol. dihydropteroate synthase (EC 2.5.1.15), encoded by 592028.3.491.peg.
- meso-2,6-Diaminoheptanedioate + H2O + NADP+ ⇌ H+ + L-2-Amino-6-oxopimelate + NADPH + Ammonium in the cytosol. Meso-diaminopimelate D-dehydrogenase (EC 1.4.1.16), encoded by 592028.3.459.peg.
- 7,8-dihydroneopterin 3-triphosphate(4-) + H2O → Dihydroneopterin monophosphate + H+ + Diphosphate in the cytosol. Dihydroneopterin triphosphate pyrophosphatase (EC 3.6.1.-), no gene assigned.
- Dihydroneopterin monophosphate + H2O → Dihydroneopterin + phosphate in the cytosol. Dihydroneopterin monophosphate dephosphorylase (EC 3.6.1.-), no gene assigned.
- Dihydroneopterin → 2-Amino-4-hydroxy-6-hydroxymethyl-7,8-dihydropteridine + glycolaldehyde in the cytosol. dihydroneopterin aldolase (EC 4.1.2.25), encoded by 592028.3.490_7.peg.
- 2-Amino-4-hydroxy-6-hydroxymethyl-7,8-dihydropteridine + ATP → 2-Amino-4-hydroxy-6-hydroxymethyl-7,8-dihydropteridine diphosphate + AMP + H+ in the cytosol. 2-amino-4-hydroxy-6-hydroxymethyldihydropteridine diphosphokinase (EC 2.7.6.3), encoded by 592028.3.489.peg.
- Dihydroneopterin → 6-hydroxymethyl dihydropterin + glycolaldehyde in the cytosol. dihydroneopterin aldolase (EC 4.1.2.25), encoded by 592028.3.peg.490.
- 6-hydroxymethyl dihydropterin + ATP → 6-hydroxymethyl-dihydropterin pyrophosphate + AMP + H+ in the cytosol. 6-hydroxymethyl-dihydropterin pyrophosphokinase (EC 2.7.6.3), encoded by 592028.3.peg.489.
- 5-formyltetrahydrofolate(2-) + ATP → ADP + 5,10-Methenyltetrahydrofolate + phosphate in the cytosol. 5-Formethyltetrahydrofolate Cyclo-Ligase (EC 6.3.3.2), encoded by g.2571.peg.1384.
- GTP + H2O → Formamidopyrimidine nucleoside triphosphate in the cytosol. GTP 7, 8-8, 9-Dihydrolase (EC 3.5.4.16), encoded by g.2571.peg.626.
- Formamidopyrimidine nucleoside triphosphate + H2O → 2,5-Diaminopyrimidine nucleoside triphosphate + Formate + H+ in the cytosol. Formamidopyrimidine Nucleoside Triphosphate 7, 8-8, 9-Dihydrolase (EC 3.5.4.16), encoded by g.2571.peg.626.
- 2,5-Diaminopyrimidine nucleoside triphosphate → 2,5-Diamino-6-(5-triphosphoryl-3,4-trihydroxy-2-oxopentyl)- amino-4-oxopyrimidine in the cytosol. GTP 7, 8-8, 9-Dihydrolase (EC 3.5.4.16), encoded by g.2571.peg.626.
- 7,8-dihydroneopterin 3-triphosphate(4-) + H2O → 2,5-Diamino-6-(5-triphosphoryl-3,4-trihydroxy-2-oxopentyl)- amino-4-oxopyrimidine in the cytosol. 2-Amino-4-Hydroxy-6- (Erythro-1, 2, 3-Trihydroxypropyl) Dihydropteridine Triphosphate 7, 8-8, 9-Dihydrolase (EC 3.5.4.16), encoded by g.2571.peg.626.

Genes: 592028.3.272.peg, 592028.3.459.peg, g.2571.peg.749, 592028.3.1430_12.peg, 592028.3.693_11_19.peg, 592028.3.490_7.peg, 592028.3.peg.490, g.2571.peg.1156, 592028.3.peg.491, 592028.3.491.peg, g.2571.peg.1411, g.2571.peg.123, 592028.3.peg.693, g.2571.peg.1374, g.2571.peg.1384, g.2571.peg.1056, g.2571.peg.1142, 592028.3.489.peg, 592028.3.peg.489, g.2571.peg.1904, g.2571.peg.626